Malonyl-CoA biosynthesis in Trichomalopsis sarcophagae

Class: Lipid metabolism. Proteins placed by automatic annotation (unreviewed entries).

Sub-pathway: malonyl-CoA from acetyl-CoA
Step 1 of 1: biotin carboxylase (EC 6.3.4.14); acetyl-CoA carboxylase (EC 6.4.1.2). Genes: TSAR_003885 (A0A232ETE8)
  N(6)-biotinyl-L-lysyl-[protein] + hydrogencarbonate + ATP = N(6)-carboxybiotinyl-L-lysyl-[protein] + ADP + phosphate + H(+) [RHEA:13501]
  hydrogencarbonate + acetyl-CoA + ATP = malonyl-CoA + ADP + phosphate + H(+) [RHEA:11308]
